Organism: Olea europaea
Source: MapMan bin assignment (PLAZA 5.0)

Genes assigned to this bin (6):
Oeu010957.1, Oeu021613.1, Oeu021615.1, Oeu022242.2, Oeu029286.1, Oeu029287.1

MapMan bin: Nutrient uptake > metal homeostasis > copper > regulation > copper homeostasis regulator (SPL7)
Identifier: 25.4.3.1.1
Parent bin: Nutrient uptake > metal homeostasis > copper > regulation
